UMP biosynthesis via de novo pathway in Brevirhabdus pacifica

Class: Pyrimidine metabolism. Proteins placed by automatic annotation (unreviewed entries).

Sub-pathway: (S)-dihydroorotate from bicarbonate
Step 1 of 3: carbamoyl-phosphate synthase (glutamine-hydrolyzing) (EC 6.3.5.5); glutaminase (EC 3.5.1.2). Genes: carA (BV394_05780, A0A1U7DH34)
  hydrogencarbonate + L-glutamine + 2 ATP + H2O = carbamoyl phosphate + L-glutamate + 2 ADP + phosphate + 2 H(+) [RHEA:18633]
  L-glutamine + H2O = L-glutamate + NH4(+) [RHEA:15889]
Step 1 of 3: carbamoyl-phosphate synthase (glutamine-hydrolyzing) (EC 6.3.5.5); carbamoyl-phosphate synthase (ammonia) (EC 6.3.4.16). Genes: carB (BV394_12185, A0A1U7DMJ4)
  hydrogencarbonate + L-glutamine + 2 ATP + H2O = carbamoyl phosphate + L-glutamate + 2 ADP + phosphate + 2 H(+) [RHEA:18633]
  hydrogencarbonate + NH4(+) + 2 ATP = carbamoyl phosphate + 2 ADP + phosphate + 2 H(+) [RHEA:18029]
Step 2 of 3: aspartate carbamoyltransferase (EC 2.1.3.2). Genes: pyrB (BV394_07495, A0A1U7DI19)
  carbamoyl phosphate + L-aspartate = N-carbamoyl-L-aspartate + phosphate + H(+) [RHEA:20013]
Step 3 of 3: dihydroorotase (EC 3.5.2.3). Genes: pyrC (BV394_13810, A0A1U7DKZ6)
  (S)-dihydroorotate + H2O = N-carbamoyl-L-aspartate + H(+) [RHEA:24296]

Sub-pathway: orotate from (S)-dihydroorotate (quinone route)
Step 1 of 1: dihydroorotate dehydrogenase (quinone) (EC 1.3.5.2). Genes: BV394_11630 (A0A1U7DJX0)
  (S)-dihydroorotate + a quinone = orotate + a quinol [RHEA:30187]

Sub-pathway: UMP from orotate
Step 1 of 2: orotate phosphoribosyltransferase (EC 2.4.2.10). Genes: pyrE (BV394_13805, A0A1U7DL99)
  orotidine 5'-phosphate + diphosphate = orotate + 5-phospho-alpha-D-ribose 1-diphosphate [RHEA:10380]
Step 2 of 2: orotidine-5'-phosphate decarboxylase (EC 4.1.1.23). Genes: pyrF (BV394_07995, A0A1U7DI44)
  orotidine 5'-phosphate + H(+) = UMP + CO2 [RHEA:11596]
